# Protein translocation > chloroplast > inner envelope Sec2 post-import insertion system

Organism: Allium sativum
Source: MapMan bin assignment (PLAZA 5.0)

Protein translocation > chloroplast > inner envelope Sec2 post-import insertion system > component SecA2 (1):
Asa4G01805

Protein translocation > chloroplast > inner envelope Sec2 post-import insertion system > component SecY2 (1):
- Asa6G03695

Protein translocation > chloroplast > inner envelope Sec2 post-import insertion system > component SecE2 (1):
- Asa1G02898

Identifier: 23.1.4
Parent bin: Protein translocation > chloroplast
Child terms with annotated genes: Protein translocation > chloroplast > inner envelope Sec2 post-import insertion system > component SecA2 (1); Protein translocation > chloroplast > inner envelope Sec2 post-import insertion system > component SecY2 (1); Protein translocation > chloroplast > inner envelope Sec2 post-import insertion system > component SecE2 (1)
